Glycine cleavage in Vescimonas fastidiosa MM35

Genome GCF_018326305.1 (Clostridia); 5 of 5 orthologous groups present.

- GcvP1, Glycine cleavage system protein P (pyridoxal-binding), N-terminal domain (COG0403; EC 1.4.4.2): KI236_RS08985 (WP_212821286.1, 439 aa)
  N(6)-[(R)-lipoyl]-L-lysyl-[glycine-cleavage complex H protein] + glycine + H(+) = N(6)-[(R)-S(8)-aminomethyldihydrolipoyl]-L-lysyl-[glycine-cleavage complex H protein] + CO2
- GcvP2, Glycine cleavage system protein P (pyridoxal-binding), C-terminal domain (COG1003; EC 1.4.4.2): KI236_RS08990 (WP_212821287.1, 467 aa)
  N(6)-[(R)-lipoyl]-L-lysyl-[glycine-cleavage complex H protein] + glycine + H(+) = N(6)-[(R)-S(8)-aminomethyldihydrolipoyl]-L-lysyl-[glycine-cleavage complex H protein] + CO2
- GcvT, Glycine cleavage system protein T (aminomethyltransferase) (COG0404; EC 2.1.2.10): KI236_RS08975 (WP_212821284.1, 881 aa)
  N(6)-[(R)-S(8)-aminomethyldihydrolipoyl]-L-lysyl-[protein] + (6S)-5,6,7,8-tetrahydrofolate = N(6)-[(R)-dihydrolipoyl]-L-lysyl-[protein] + (6R)-5,10-methylene-5,6,7,8-tetrahydrofolate + NH4(+)
- GcvH, Glycine cleavage system protein H (lipoate-binding) (COG0509): KI236_RS08980 (WP_212821285.1, 125 aa)
- Lpd, Dihydrolipoyl dehydrogenase (COG1249; EC 1.8.1.4): KI236_RS08135 (WP_212821005.1, 575 aa), KI236_RS08995 (WP_212821288.1, 460 aa), KI236_RS11205 (WP_212821919.1, 647 aa)
  N(6)-[(R)-dihydrolipoyl]-L-lysyl-[protein] + NAD(+) = N(6)-[(R)-lipoyl]-L-lysyl-[protein] + NADH + H(+)
